Pathway: Natural killer cell mediated cytotoxicity - Pan troglodytes (chimpanzee)
KEGG pathway ptr04650
Organism: Pan troglodytes (chimpanzee) (Eukaryotes > Animals > Mammals > Primates)
Projected from a reference pathway through KEGG orthologs, so not all of it need apply to this organism.
Class: Organismal Systems > Immune system

Natural killer (NK) cells are lymphocytes of the innate immune system that are involved in early defenses against both allogeneic (nonself) cells and autologous cells undergoing various forms of stress, such as infection with viruses, bacteria, or parasites or malignant transformation. Although NK cells do not express classical antigen receptors of the immunoglobulin gene family, such as the antibodies produced by B cells or the T cell receptor expressed by T cells, they are equipped with various receptors whose engagement allows them to discriminate between target and nontarget cells. Activating receptors bind ligands on the target cell surface and trigger NK cell activation and target cell lysis. However Inhibitory receptors recognize MHC class I molecules (HLA) and inhibit killing by NK cells by overruling the actions of the activating receptors. This inhibitory signal is lost when the target cells do not express MHC class I and perhaps also in cells infected with virus, which might inhibit MHC class I exprssion or alter its conformation. The mechanism of NK cell killing is the same as that used by the cytotoxic T cells generated in an adaptive immune response; cytotoxic granules are released onto the surface of the bound target cell, and the effector proteins they contain penetrate the cell membrane and induce programmed cell death.

Interactions and regulation (reference wiring, genes placed by orthology):
The complex of KLRD1 + KLRC3 group (KLRC3, KLRC1, KLRC2, KLRC4, 101058094 [KLRC1]) activates PTPN6 and PTPN11.
PTPN11 inhibits VAV1/VAV3/VAV2, LCP2 and SPNS1/LAT/LAT2 by dephosphorylation.
LCP2 activates GRB2.
GRB2 activates SOS2/SOS1.
SOS2/SOS1 activates HRAS/KRAS/NRAS.
HRAS/KRAS/NRAS activates BRAF/RAF1/ARAF.
BRAF/RAF1/ARAF activates MAP2K1/MAP2K2/100611792 [MAP2K2] by phosphorylation.
MAP2K1/MAP2K2/100611792 [MAP2K2] activates MAPK3/MAPK1 by phosphorylation.
MAPK3/MAPK1 acts indirectly on TNF, CSF2 and IFNG.
IFNG activates IFNGR1/IFNGR2 and IFNAR1 group (IFNAR1, IFNAR2, IFNGR1, IFNGR2).
IFNGR1/IFNGR2 acts indirectly on FAS.
IFNAR1 group acts indirectly on TNFSF10.
TNFSF10 activates TNFRSF10B/TNFRSF10A.
VAV1/VAV3/VAV2 activates RAC1 group (RAC1, RAC2, RAC3, 465884 [RAC1]).
RAC1 group activates PAK1.
PAK1 activates MAP2K1/MAP2K2/100611792 [MAP2K2] by phosphorylation.
SPNS1/LAT/LAT2 activates GRB2.
PTPN6 inhibits VAV1/VAV3/VAV2, LCP2 and SPNS1/LAT/LAT2 by dephosphorylation.
ICAM1/ICAM2 activates the complex of ITGAL + ITGB2.
ICAM1/ICAM2 activates the complex of ITGB2 + ITGAL.
The complex of ITGB2 + ITGAL activates PTK2B and VAV1/VAV3/VAV2.
PTK2B activates RAC1 group.
LCK activates TYROBP by phosphorylation.
TYROBP activates ZAP70 and SYK.
TYROBP binds the complex of KLRD1 + KLRC3/KLRC2/NKG2-C and NCR2.
SYK activates PIK3CD group (PIK3CD, PIK3CA, PIK3CB, PIK3R2, PIK3R3, PIK3R1) and SHC1 group (SHC1, SHC2, SHC3, SHC4).
SYK activates LCP2, SPNS1/LAT/LAT2 and SPNS1/LAT by phosphorylation.
SHC1 group activates GRB2.
PIK3CD group activates RAC1 group.
SPNS1/LAT activates GRB2 and PLCG1/PLCG2.
ZAP70 activates PIK3CD group and SHC1 group.
ZAP70 activates LCP2, SPNS1/LAT/LAT2 and SPNS1/LAT by phosphorylation.
SH3BP2 binds VAV1/VAV3/VAV2 and PLCG1/PLCG2.
PLCG1/PLCG2 activates VAV1/VAV3/VAV2.
100608894 [IGH]/104002200 [IGH]/104002202 [IGH] activates FCGR3A/745350 [FCGR3].
FYN activates TYROBP, FCER1G and CD247 by phosphorylation.
CD247 activates ZAP70 and SYK.
CD247 binds NCR1, FCGR3A/745350 [FCGR3] and NCR3.
FCER1G activates ZAP70 and SYK.
FCER1G binds NCR1, FCGR3A/745350 [FCGR3] and NCR3.
RAET1E/RAET1G/463159 [RAET1] activates KLRK1.
MICB activates KLRK1.
ULBP3 group (ULBP3, ULBP1, 112204149 [ULBP], 112209499 [ULBP], 463066 [ULBP]) activates KLRK1.
CD48 activates CD244.
CD244 activates SH2D1B, SH2D1A and SPNS1/LAT.
SH2D1A activates FYN.
FYN activates CD244 by phosphorylation.
HCST activates PLCG1/PLCG2, PIK3CD group and GRB2.
HCST binds KLRK1.
PPP3CB group (PPP3CB, PPP3CA, PPP3CC, PPP3R1, CHP1, CHP2, PPP3R2) activates NFATC2/NFATC4/NFATC1 by dephosphorylation.
NFATC2/NFATC4/NFATC1 acts indirectly on TNF and CSF2.
IFNG group (IFNG, IFNA21, IFNA14, IFNA5, IFNA6, IFNA2, IFNA8, IFNB1, 473191 [IFNA], 473197 [IFNA], 741660 [IFNA], 741747 [IFNA], 741797 [IFNA], 741978 [IFNA], 742651 [IFNA], 744748 [IFNA]) activates IFNAR1 group.
FASLG activates FAS.
GZMB activates CASP3 and BID.

Genes:
PIK3CD (457922): phosphatidylinositol 4,5-bisphosphate 3-kinase catalytic subunit delta isoform isoform X1 [K00922; EC 2.7.1.153]
PIK3CA (460858): phosphatidylinositol 4,5-bisphosphate 3-kinase catalytic subunit alpha isoform [K00922; EC 2.7.1.153]
PIK3CB (471079): phosphatidylinositol 4,5-bisphosphate 3-kinase catalytic subunit beta isoform isoform X1 [K00922; EC 2.7.1.153]
PLCG1 (458253): 1-phosphatidylinositol 4,5-bisphosphate phosphodiesterase gamma-1 isoform X1 [K01116; EC 3.1.4.11]
GZMB (452825): granzyme B isoform X2 [K01353; EC 3.4.21.79]
CASP3 (461669): caspase-3 [K02187; EC 3.4.22.56]
PIK3R2 (455855): phosphatidylinositol 3-kinase regulatory subunit beta [K02649]
PIK3R3 (456565): phosphatidylinositol 3-kinase regulatory subunit gamma isoform X2 [K02649]
PIK3R1 (461836): phosphatidylinositol 3-kinase regulatory subunit alpha isoform X2 [K02649]
PRKCB (453993): protein kinase C beta type isoform X2 [K02677, K19662; EC 2.7.11.13, 2.7.11.13]
PRKCA (454832): protein kinase C alpha type isoform X2 [K02677; EC 2.7.11.13]
PRKCG (456276): protein kinase C gamma type [K02677, K19663; EC 2.7.11.13, 2.7.11.13]
HRAS (466302): GTPase HRas isoform X1 [K02833]
SOS2 (452897): son of sevenless homolog 2 isoform X1 [K03099]
SOS1 (459171): son of sevenless homolog 1 isoform X2 [K03099]
TNF (494186): tumor necrosis factor [K03156]
PPP3CB (450898): serine/threonine-protein phosphatase 2B catalytic subunit beta isoform isoform X4 [K04348; EC 3.1.3.16]
PPP3CA (461403): serine/threonine-protein phosphatase 2B catalytic subunit alpha isoform isoform X1 [K04348; EC 3.1.3.16]
PPP3CC (742406): serine/threonine-protein phosphatase 2B catalytic subunit gamma isoform isoform X1 [K04348; EC 3.1.3.16]
GRB2 (737245): growth factor receptor-bound protein 2 [K04364]
BRAF (463781): serine/threonine-protein kinase B-raf isoform X2 [K04365; EC 2.7.11.1]
RAF1 (460182): RAF proto-oncogene serine/threonine-protein kinase isoform X2 [K04366; EC 2.7.11.1]
MAP2K1 (450188): dual specificity mitogen-activated protein kinase kinase 1 [K04368; EC 2.7.12.2]
100611792: dual specificity mitogen-activated protein kinase kinase 2-like [K04369; EC 2.7.12.2]
MAP2K2 (456390): dual specificity mitogen-activated protein kinase kinase 2 isoform X1 [K04369; EC 2.7.12.2]
MAPK3 (454037): mitogen-activated protein kinase 3 isoform X1 [K04371; EC 2.7.11.24]
MAPK1 (458680): mitogen-activated protein kinase 1 [K04371; EC 2.7.11.24]
FASLG (469584): tumor necrosis factor ligand superfamily member 6 [K04389]
FAS (738331): tumor necrosis factor receptor superfamily member 6 isoform X1 [K04390]
465884: ras-related C3 botulinum toxin substrate 1-like [K04392]
RAC1 (741907): ras-related C3 botulinum toxin substrate 1 [K04392]
PAK1 (451439): serine/threonine-protein kinase PAK 1 isoform X1 [K04409; EC 2.7.11.1]
NFATC4 (452821): nuclear factor of activated T-cells, cytoplasmic 4 isoform X3 [K04446]
NFATC1 (455485): nuclear factor of activated T-cells, cytoplasmic 1 isoform X2 [K04446]
NFATC2 (469972): nuclear factor of activated T-cells, cytoplasmic 2 isoform X2 [K04446, K17332]
IFNG (449517): interferon gamma precursor [K04687]
TNFSF10 (460852): tumor necrosis factor ligand superfamily member 10 [K04721]
TNFRSF10B (742898): tumor necrosis factor receptor superfamily member 10B isoform X4 [K04722]
TNFRSF10A (743159): tumor necrosis factor receptor superfamily member 10A isoform X1 [K04722]
BID (458635): BH3-interacting domain death agonist isoform X2 [K04726]
IFNAR1 (458516): interferon alpha/beta receptor 1 [K05130]
IFNAR2 (473965): interferon alpha/beta receptor 2 isoform X4 [K05131]
IFNGR1 (747276): interferon gamma receptor 1 isoform X1 [K05132]
IFNGR2 (470077): interferon gamma receptor 2 isoform X1 [K05133]
IFNA21 (473185): interferon alpha-21 [K05414]
473191: interferon alpha-17 [K05414]
IFNA14 (473193): interferon alpha-14 [K05414]
IFNA5 (473195): interferon alpha-5 [K05414]
IFNA6 (473196): interferon alpha-6 [K05414]
473197: interferon alpha-1/13 [K05414]
IFNA2 (473198): interferon alpha-2 [K05414]
IFNA8 (473199): interferon alpha-8 [K05414]
741660: interferon alpha-4 [K05414]
741747: interferon alpha-7 [K05414]
741797: interferon alpha-4 [K05414]
741978: interferon alpha-16 [K05414]
742651: interferon alpha-1/13 [K05414]
744748: interferon alpha-17 [K05414]
IFNB1 (473183): interferon beta [K05415]
CSF2 (471627): granulocyte-macrophage colony-stimulating factor [K05427]
PTPN6 (748032): tyrosine-protein phosphatase non-receptor type 6 isoform X1 [K05697; EC 3.1.3.48]
FYN (462944): tyrosine-protein kinase Fyn isoform X1 [K05703; EC 2.7.10.2]
ITGAL (454045): integrin alpha-L [K05718]
VAV1 (455647): proto-oncogene vav isoform X1 [K05730]
VAV3 (457076): guanine nucleotide exchange factor VAV3 isoform X1 [K05730]
VAV2 (473114): guanine nucleotide exchange factor VAV2 isoform X1 [K05730]
SYK (464586): tyrosine-protein kinase SYK isoform X1 [K05855; EC 2.7.10.2]
LCK (456715): tyrosine-protein kinase Lck isoform X1 [K05856; EC 2.7.10.2]
PLCG2 (454268): 1-phosphatidylinositol 4,5-bisphosphate phosphodiesterase gamma-2 isoform X1 [K05859; EC 3.1.4.11]
PTK2B (464073): protein-tyrosine kinase 2-beta isoform X1 [K05871; EC 2.7.10.2]
PPP3R1 (100613118): calcineurin subunit B type 1 isoform X2 [K06268]
CHP1 (467662): calcineurin-like EF hand protein 1 [K06268]
CHP2 (467926): calcineurin-like EF hand protein 2 [K06268]
PPP3R2 (736325): calcineurin subunit B type 2 [K06268]
SHC1 (457351): SHC-transforming protein 1 isoform X7 [K06279]
CD247 (748272): T-cell surface glycoprotein CD3 zeta chain isoform X7 [K06453]
FCGR3A (457457): low affinity immunoglobulin gamma Fc region receptor III-A isoform X1 [K06463]
745350: low affinity immunoglobulin gamma Fc region receptor III-B isoform X1 [K06463]
ITGB2 (458607): integrin beta-2 precursor [K06464]
CD48 (457437): CD48 antigen isoform X2 [K06479]
ICAM1 (450196): intercellular adhesion molecule 1 precursor [K06490]
KLRD1 (450156): killer cell lectin like receptor D1 [K06516]
ICAM2 (494137): intercellular adhesion molecule 2 isoform X1 [K06523]
101058094: killer cell lectin-like receptor subfamily C1 [K06541]
KLRC3 (449624): killer cell lectin-like receptor subfamily C, member 3 [K06541, K24233]
KLRC1 (450131): killer cell lectin like receptor C1 [K06541]
KLRC2 (450132): killer cell lectin-like receptor subfamily C, member 2 [K06541, K24233]
KLRC4 (450145): killer cell lectin-like receptor subfamily C, member 4 [K06541]
CD244 (457439): natural killer cell receptor 2B4 isoform X1 [K06582]
KLRK1 (450153): NKG2-D type II integral membrane protein [K06728]
NCR1 (100322885): natural cytotoxicity triggering receptor 1 precursor [K06741]
NCR2 (472004): natural cytotoxicity triggering receptor 2 precursor [K06742]
NCR3 (449613): natural cytotoxicity triggering receptor 3 precursor [K06743]
100608894: immunoglobulin heavy variable 3-23 [K06856]
104002200: immunoglobulin heavy variable 6-1 [K06856]
104002202: putative V-set and immunoglobulin domain-containing-like protein IGHV4OR15-8 [K06856]
PTPN11 (748225): tyrosine-protein phosphatase non-receptor type 11 isoform X1 [K07293; EC 3.1.3.48]
ZAP70 (459427): tyrosine-protein kinase ZAP-70 isoform X2 [K07360; EC 2.7.10.2]
LCP2 (471734): lymphocyte cytosolic protein 2 isoform X1 [K07361]
SPNS1 (743259): protein spinster homolog 1 isoform X6 [K07362]
LAT (743295): linker for activation of T-cells family member 1 isoform X5 [K07362]
PRF1 (450512): perforin-1 [K07818]
KRAS (473387): GTPase KRas isoform X1 [K07827]
NRAS (742713): GTPase NRas [K07828]
RAC2 (742575): ras-related C3 botulinum toxin substrate 2 [K07860]
RAC3 (747131): ras-related C3 botulinum toxin substrate 3 isoform X1 [K07861]
FCER1G (100612300): high affinity immunoglobulin epsilon receptor subunit gamma [K07983]
SH3BP2 (750514): SH3-domain binding protein 2 [K07984]
MICB (450199): MHC class I-related protein [K07985]
112204149: UL16 binding protein [K07986]
112209499: UL16 binding protein [K07986]
463066: UL16 binding protein [K07986]
ULBP3 (472155): UL16 binding protein [K07986]
ULBP1 (735443): UL16 binding protein [K07986]
RAET1E (463064): retinoic acid early transcript 1 [K07987]
RAET1G (463065): retinoic acid early transcript 1 [K07987]
463159: retinoic acid early transcript 1 [K07987]
HCST (748082): hematopoietic cell signal transducer [K07988]
SH2D1B (457464): SH2 domain-containing protein 1B [K07989]
SH2D1A (740507): SH2 domain-containing protein 1A [K07990]
TYROBP (455968): TYRO protein tyrosine kinase binding protein [K07992]
ARAF (100614256): serine/threonine-protein kinase A-Raf isoform X1 [K08845; EC 2.7.11.1]
SHC2 (749831): LOW QUALITY PROTEIN: SHC-transforming protein 2 [K17447]
SHC3 (450176): SHC-transforming protein 3 isoform X1 [K17448]
SHC4 (453414): SHC-transforming protein 4 [K17449]
NKG2-C (107973221): NKG2-C type II integral membrane protein [K24233]
LAT2 (746841): linker for activation of T-cells family member 2 [K26356]
